One subsystem of EMBL GEMs Paraburkholderia sprentiae WSM5005, a genome-scale metabolic model of Paraburkholderia sprentiae WSM5005: 17 reactions and 9 genes.
The model file names no subsystems; reactions are grouped by the subsystem or pathway that their identifiers have in BiGG, VMH, KEGG or MetaCyc, so a group may be only a fragment of its pathway.

1. Lysine oxygenase, EC 1.13.12.2
   L-Lysine + O2 => CO2 + H+ + H2O + 5-Aminopentanamide  (cytosol)

2. APENTAMAH, EC 3.5.1.30
   H2O + 5-Aminopentanamide => 5-Aminopentanoate + Ammonia  (cytosol)

3. 5-aminopentanoate:2-oxoglutarate aminotransferase, EC 2.6.1.48
   2-Oxoglutarate + 5-Aminopentanoate <=> L-Glutamate + 5-Oxopentanoate  (cytosol)
   Genes: WP_027193663.1

4. 2 aminoadipate transaminase, EC 2.6.1.39
   L-Glutamate + 2 Oxoadipate <=> 2-Oxoglutarate + L 2 Aminoadipate  (cytosol)

5. D Lysine2 oxoglutarate aminotransferase
   2-Oxoglutarate + D-Lysine <=> D-Glutamate + 6-Amino-2-oxohexanoate  (cytosol)
   Genes: WP_027194205.1

6. PPD2CSPp spontaneous cyclization reaction
   6-Amino-2-oxohexanoate <=> H2O + Delta1-Piperideine-2-carboxylate  (cytosol)

7. L PipecolateNADP 2 oxidoreductase, EC 1.5.1.21
   H+ + NADPH + Delta1-Piperideine-2-carboxylate => NADP+ + L-Pipecolate  (cytosol)
   Genes: WP_027196241.1

8. L Pipecolateoxygen 1 6 oxidoreductase, EC 1.5.3.7
   O2 + L-Pipecolate => H+ + Hydrogen peroxide + 2,3,4,5-Tetrahydropyridine-2-carboxylate  (cytosol)

9. AAPSAS, EC 1.2.1.31, 1.4.1.18
   H+ + H2O + 2,3,4,5-Tetrahydropyridine-2-carboxylate <=> L 2 Aminoadipate 6 semialdehyde  (cytosol)

10. L-aminoadipate-semialdehyde dehydrogenase (NADH), EC 1.2.1.31
   H2O + NAD+ + L 2 Aminoadipate 6 semialdehyde => 2 H+ + NADH + L 2 Aminoadipate  (cytosol)
   Genes: WP_027195245.1

11. D Lysinepyruvate aminotransferase
   Pyruvate + D-Lysine <=> D-Alanine + 6-Amino-2-oxohexanoate  (cytosol)
   Genes: WP_027194205.1

12. Glutarate-semialdehyde:NAD+ oxidoreductase, EC 1.2.1.20
   H2O + NAD+ + 5-Oxopentanoate => 2 H+ + NADH + Glutarate  (cytosol)
   Genes: WP_007180614.1 or WP_027194707.1

13. Glutaryl-CoA synthetase, EC 6.2.1.6
   ATP + CoA + Glutarate => ADP + Phosphate + Glutaryl-CoA  (cytosol)

14. Glutaryl-CoA dehydrogenase (citosol), EC 1.3.99.7
   FAD + H+ + Glutaryl-CoA => Crotonoyl-CoA + CO2 + FADH2  (cytosol)
   Genes: WP_027196790.1

15. Lysine racemase, EC 5.1.1.9
   L-Lysine <=> D-Lysine  (cytosol)

16. 2 Oxoadipatelipoamde 2 oxidoreductase decarboxylating and acceptor succinylating, EC 1.2.4.2
   H+ + 2 Oxoadipate + Lipoamide => CO2 + S-Glutaryldihydrolipoamide  (cytosol)
   Genes: WP_027197409.1

17. Glutaryl CoAdihydrolipoamide S succinyltransferase, EC 2.3.1.61
   CoA + S-Glutaryldihydrolipoamide => Dihydrolipoamide + Glutaryl-CoA  (cytosol)
   Genes: WP_027197408.1

Genes: WP_027196241.1, WP_027195245.1, WP_027193663.1, WP_027194205.1, WP_027197408.1, WP_027196790.1, WP_027197409.1, WP_007180614.1, WP_027194707.1

Subsystem: Lysine metabolism